TRAV10: predicted functional interactions
Reactome functional interaction network. Organism: Homo sapiens.

- TRAV10 has a predicted functional interaction (classifier score) with TRBV20-1 (0.91).